Vesicle trafficking > endocytic trafficking > Retromer-mediated protein recycling > BLOC-1 regulatory complex > component BLOS1
Oryza sativa Kitaake, MapMan bin assignment (PLAZA 5.0)

Identifier: 22.4.2.4.1
Parent bin: Vesicle trafficking > endocytic trafficking > Retromer-mediated protein recycling > BLOC-1 regulatory complex

Genes assigned to this bin (3):
- OsKitaake11g005300
- OsKitaake12g009000
- OsKitaake12g106700
